L-arginine degradation via ADI pathway in Pseudomonas syringae pv. syringae B728a

Class: Amino-acid degradation. Proteins placed by automatic annotation (unreviewed entries).

Sub-pathway: carbamoyl phosphate from L-arginine
Step 1 of 2: arginine deiminase (EC 3.5.3.6). Genes: arcA (Psyr_2684, Q4ZSZ9)
  L-arginine + H2O = L-citrulline + NH4(+) [RHEA:19597]
